Protein homeostasis > protein quality control > plastidial Hsp70 chaperone system > chaperone (cpHsc70)
Cucumis sativus, MapMan bin assignment (MapMan store resource 536)

Identifier: 19.1.4.1
Parent bin: Protein homeostasis > protein quality control > plastidial Hsp70 chaperone system

Genes assigned to this bin (2):
- csav3_2g011210
- csav3_7g024760
